Organism: Tenacibaculum caenipelagi. Proteins placed by automatic annotation (unreviewed entries).

Sub-pathway: iminoaspartate from L-aspartate (oxidase route)
Step 1 of 1: L-aspartate oxidase (EC 1.4.3.16). Genes: DFQ07_1825 (A0A4R6TCC3)
  L-aspartate + O2 = iminosuccinate + H2O2 [RHEA:25876]

Sub-pathway: quinolinate from L-kynurenine
Step 1 of 3: kynurenine 3-monooxygenase (EC 1.14.13.9). Genes: kmo (DFQ07_1752, A0A4R6TDF4)
  L-kynurenine + NADPH + O2 + H(+) = 3-hydroxy-L-kynurenine + NADP(+) + H2O [RHEA:20545]
Step 2 of 3: kynureninase (EC 3.7.1.3). Genes: kynU (DFQ07_1753, A0A4R6TGM0)
  L-kynurenine + H2O = anthranilate + L-alanine + H(+) [RHEA:16813]
  3-hydroxy-L-kynurenine + H2O = 3-hydroxyanthranilate + L-alanine + H(+) [RHEA:25143]
Step 3 of 3: 3-hydroxyanthranilate 3,4-dioxygenase (EC 1.13.11.6). Genes: nbaC (DFQ07_1745, A0A4R6TEC7)
  3-hydroxyanthranilate + O2 = (2Z,4Z)-2-amino-3-carboxymuconate 6-semialdehyde [RHEA:17953]

Sub-pathway: quinolinate from iminoaspartate
Step 1 of 1: quinolinate synthase (EC 2.5.1.72). Genes: nadA (DFQ07_1824, A0A4R6TBR5)
  iminosuccinate + dihydroxyacetone phosphate = quinolinate + phosphate + 2 H2O + H(+) [RHEA:25888]

Sub-pathway: nicotinate D-ribonucleotide from quinolinate
Step 1 of 1: nicotinate-nucleotide diphosphorylase (carboxylating) (EC 2.4.2.19). Genes: DFQ07_2360 (A0A4R6TDV1)
  nicotinate beta-D-ribonucleotide + CO2 + diphosphate = quinolinate + 5-phospho-alpha-D-ribose 1-diphosphate + 2 H(+) [RHEA:12733]

Sub-pathway: deamido-NAD(+) from nicotinate D-ribonucleotide
Step 1 of 1: nicotinate-nucleotide adenylyltransferase (EC 2.7.7.18). Genes: nadD (DFQ07_3101, A0A4R6TAM1)
  nicotinate beta-D-ribonucleotide + ATP + H(+) = deamido-NAD(+) + diphosphate [RHEA:22860]

Sub-pathway: NAD(+) from deamido-NAD(+) (ammonia route)
Step 1 of 1: NAD(+) synthase (EC 6.3.1.5). Genes: DFQ07_0650 (A0A4R6TL79)
  deamido-NAD(+) + NH4(+) + ATP = AMP + diphosphate + NAD(+) + H(+) [RHEA:21188]

Pathway: NAD(+) biosynthesis (cofactor biosynthesis) in Tenacibaculum caenipelagi.
